EMBL GEMs Devosia chinhatensis IPL18: Citric Acid Cycle
Organism: Devosia chinhatensis IPL18
9 reactions and 11 genes.
The model file names no subsystems; reactions are grouped by the subsystem or pathway that their identifiers have in BiGG, VMH, KEGG or MetaCyc, so a group may be only a fragment of its pathway.

reaction | equation | compartment | EC | gene rule | PMID
AKGDb: Oxoglutarate dehydrogenase (dihydrolipoamide S-succinyltransferase) | CoA + S Succinyldihydrolipoamide => Succinyl-CoA + Dihydrolipoamide | cytosol | 2.3.1.61 | WP_046105367.1 | -
SUCOAS: Succinyl-CoA synthetase (ADP-forming) | ATP + CoA + Succinate <=> ADP + Phosphate + Succinyl-CoA | cytosol | 6.2.1.5 | WP_046105369.1 and WP_046105371.1 | -
FUM: Fumarase | Fumarate + H2O <=> L-Malate | cytosol | 4.2.1.2 | WP_046105725.1 | -
MDH: Malate dehydrogenase | L-Malate + NAD+ <=> H+ + NADH + Oxaloacetate | cytosol | 1.1.1.37 | WP_046103974.1 or WP_046105372.1 | -
CS: Citrate synthase | Acetyl-CoA + H2O + Oxaloacetate => Citrate + CoA + H+ | cytosol | 2.3.3.3 | WP_046103432.1 or WP_046103433.1 or WP_046104265.1 | -
ACONT: Aconitase | Citrate <=> Isocitrate | cytosol | 4.2.1.3 | WP_084620514.1 | -
ACONTb: Aconitase (half-reaction B, Isocitrate hydro-lyase) | Cis-Aconitate + H2O <=> Isocitrate | cytosol | 4.2.1.3 | WP_084620514.1 | -
ICDHyr: Isocitrate dehydrogenase (NADP) | Isocitrate + NADP+ <=> 2-Oxoglutarate + CO2 + NADPH | cytosol | 1.1.1.42 | WP_046104561.1 | -
ACONTa: Aconitase (half-reaction A, Citrate hydro-lyase) | Citrate <=> Cis-Aconitate + H2O | cytosol | 4.2.1.3 | WP_084620514.1 | -